Organism: Rathayibacter oskolensis. Proteins placed by automatic annotation (unreviewed entries).

Sub-pathway: acetyl-CoA from acetate
Step 1 of 2: acetate kinase (EC 2.7.2.1). Genes: ackA (SAMN06295885_2673, A0A1X7P544)
  acetate + ATP = acetyl phosphate + ADP [RHEA:11352]
Step 2 of 2: phosphate acetyltransferase (EC 2.3.1.8). Genes: SAMN06295885_2672 (A0A1X7P535)
  acetyl-CoA + phosphate = acetyl phosphate + CoA [RHEA:19521]

Pathway: acetyl-CoA biosynthesis (metabolic intermediate biosynthesis) in Rathayibacter oskolensis.
